Proline biosynthesis in Turicimonas muris YL45

Genome GCF_016696765.1 (Betaproteobacteria); 3 of 4 orthologous groups present.

- ProB, Glutamate 5-kinase (COG0263; EC 2.7.2.11): I5Q81_RS07620 (WP_066595029.1, 378 aa)
- ProA, Gamma-glutamyl phosphate reductase (COG0014; EC 1.2.1.41): I5Q81_RS01050 (WP_066592579.1, 429 aa)
- ProC, Pyrroline-5-carboxylate reductase (COG0345; EC 1.5.1.2): I5Q81_RS00705 (WP_066592431.1, 276 aa)
Not found in this genome: OCDMu (COG2423)
